# Amino acid metabolism > biosynthesis > shikimate family > phenylalanine and tyrosine > arogenate dehydrogenase (ADH)

Organism: Ananas comosus
Source: MapMan bin assignment (PLAZA 5.0)

Genes assigned to this bin (4):
Aco021000 Aco021001 LOC109716643 Aco025859

Identifier: 4.1.5.2.3
Parent bin: Amino acid metabolism > biosynthesis > shikimate family > phenylalanine and tyrosine
